Cholesterol metabolism in Anser cygnoides

Class: Steroid metabolism. Proteins placed by automatic annotation (unreviewed entries).

Member: glucosylceramidase (EC 3.2.1.45); galactosylceramidase (EC 3.2.1.46). Genes: LOC106048534 (A0A8B9DL43)
  a beta-D-glucosyl-(1<->1')-N-acylsphing-4-enine + H2O = an N-acylsphing-4-enine + D-glucose [RHEA:13269]
  cholesteryl 3-beta-D-glucoside + H2O = cholesterol + D-glucose [RHEA:11956]
  a beta-D-glucosyl-(1<->1')-N-acylsphing-4-enine + cholesterol = cholesteryl 3-beta-D-glucoside + an N-acylsphing-4-enine [RHEA:58264]
  a beta-D-galactosyl-(1<->1')-N-acylsphing-4-enine + H2O = D-galactose + an N-acylsphing-4-enine [RHEA:14297]
  1-(beta-D-galactosyl)-N-dodecanoylsphing-4-enine + cholesterol = cholesteryl 3-beta-D-galactoside + N-dodecanoylsphing-4-enine [RHEA:70255]
  a beta-D-galactosyl-(1<->1')-N-acylsphing-4-enine + cholesterol = cholesteryl 3-beta-D-galactoside + an N-acylsphing-4-enine [RHEA:70235]
  beta-D-glucosyl-N-(9Z-octadecenoyl)-sphing-4E-enine + cholesterol = N-(9Z-octadecenoyl)-sphing-4-enine + cholesteryl 3-beta-D-glucoside [RHEA:58324]
  beta-D-glucosyl-N-dodecanoylsphing-4-enine + cholesterol = N-dodecanoylsphing-4-enine + cholesteryl 3-beta-D-glucoside [RHEA:70307]
  beta-D-glucosyl-N-octanoylsphing-4E-enine + cholesterol = N-octanoylsphing-4-enine + cholesteryl 3-beta-D-glucoside [RHEA:70303]
  beta-D-glucosyl-(1<->1')-N-(15Z-tetracosenoyl)-sphing-4-enine + cholesterol = N-(15Z-tetracosenoyl)-sphing-4-enine + cholesteryl 3-beta-D-glucoside [RHEA:70315]
  beta-D-glucosyl-(1<->1)-N-octadecanoylsphing-4-enine + cholesterol = cholesteryl 3-beta-D-glucoside + N-octadecanoylsphing-4-enine [RHEA:70311]
  a beta-D-xylosyl-(1<->1')-N-acylsphing-4-enine + cholesterol = cholesteryl 3-beta-D-xyloside + an N-acylsphing-4-enine [RHEA:70239]
  beta-D-xylosyl-(1<->1')-N-(9Z-octadecenoyl)-sphing-4-enine + cholesterol = cholesteryl 3-beta-D-xyloside + N-(9Z-octadecenoyl)-sphing-4-enine [RHEA:70251]
Member: glucosylceramidase (EC 3.2.1.45); galactosylceramidase (EC 3.2.1.46). Genes: ENSACDG00005005965.1 (A0A8B9IH75)
  a beta-D-glucosyl-(1<->1')-N-acylsphing-4-enine + H2O = an N-acylsphing-4-enine + D-glucose [RHEA:13269]
  a beta-D-glucosyl-(1<->1')-N-acylsphing-4-enine + cholesterol = cholesteryl 3-beta-D-glucoside + an N-acylsphing-4-enine [RHEA:58264]
  1-(beta-D-galactosyl)-N-dodecanoylsphing-4-enine + cholesterol = cholesteryl 3-beta-D-galactoside + N-dodecanoylsphing-4-enine [RHEA:70255]
  beta-D-glucosyl-N-(9Z-octadecenoyl)-sphing-4E-enine + cholesterol = N-(9Z-octadecenoyl)-sphing-4-enine + cholesteryl 3-beta-D-glucoside [RHEA:58324]
  a beta-D-galactosyl-(1<->1')-N-acylsphing-4-enine + cholesterol = cholesteryl 3-beta-D-galactoside + an N-acylsphing-4-enine [RHEA:70235]
  a beta-D-galactosyl-(1<->1')-N-acylsphing-4-enine + H2O = D-galactose + an N-acylsphing-4-enine [RHEA:14297]
  cholesteryl 3-beta-D-glucoside + H2O = cholesterol + D-glucose [RHEA:11956]
  beta-D-glucosyl-N-octanoylsphing-4E-enine + cholesterol = N-octanoylsphing-4-enine + cholesteryl 3-beta-D-glucoside [RHEA:70303]
  beta-D-glucosyl-(1<->1')-N-(15Z-tetracosenoyl)-sphing-4-enine + cholesterol = N-(15Z-tetracosenoyl)-sphing-4-enine + cholesteryl 3-beta-D-glucoside [RHEA:70315]
  beta-D-glucosyl-N-dodecanoylsphing-4-enine + cholesterol = N-dodecanoylsphing-4-enine + cholesteryl 3-beta-D-glucoside [RHEA:70307]
  a beta-D-xylosyl-(1<->1')-N-acylsphing-4-enine + cholesterol = cholesteryl 3-beta-D-xyloside + an N-acylsphing-4-enine [RHEA:70239]
  beta-D-xylosyl-(1<->1')-N-(9Z-octadecenoyl)-sphing-4-enine + cholesterol = cholesteryl 3-beta-D-xyloside + N-(9Z-octadecenoyl)-sphing-4-enine [RHEA:70251]
  beta-D-glucosyl-(1<->1)-N-octadecanoylsphing-4-enine + cholesterol = cholesteryl 3-beta-D-glucoside + N-octadecanoylsphing-4-enine [RHEA:70311]
Member: galactosylceramidase (EC 3.2.1.46); glucosylceramidase (EC 3.2.1.45). Genes: ENSACDG00005006003.1 (A0A8B9DJF2)
  a beta-D-galactosyl-(1<->1')-N-acylsphing-4-enine + H2O = D-galactose + an N-acylsphing-4-enine [RHEA:14297]
  cholesteryl 3-beta-D-glucoside + H2O = cholesterol + D-glucose [RHEA:11956]
  a beta-D-glucosyl-(1<->1')-N-acylsphing-4-enine + cholesterol = cholesteryl 3-beta-D-glucoside + an N-acylsphing-4-enine [RHEA:58264]
  a beta-D-glucosyl-(1<->1')-N-acylsphing-4-enine + H2O = an N-acylsphing-4-enine + D-glucose [RHEA:13269]
  beta-D-glucosyl-N-(9Z-octadecenoyl)-sphing-4E-enine + cholesterol = N-(9Z-octadecenoyl)-sphing-4-enine + cholesteryl 3-beta-D-glucoside [RHEA:58324]
  a beta-D-galactosyl-(1<->1')-N-acylsphing-4-enine + cholesterol = cholesteryl 3-beta-D-galactoside + an N-acylsphing-4-enine [RHEA:70235]
  1-(beta-D-galactosyl)-N-dodecanoylsphing-4-enine + cholesterol = cholesteryl 3-beta-D-galactoside + N-dodecanoylsphing-4-enine [RHEA:70255]
  a beta-D-xylosyl-(1<->1')-N-acylsphing-4-enine + cholesterol = cholesteryl 3-beta-D-xyloside + an N-acylsphing-4-enine [RHEA:70239]
  beta-D-glucosyl-N-dodecanoylsphing-4-enine + cholesterol = N-dodecanoylsphing-4-enine + cholesteryl 3-beta-D-glucoside [RHEA:70307]
  beta-D-xylosyl-(1<->1')-N-(9Z-octadecenoyl)-sphing-4-enine + cholesterol = cholesteryl 3-beta-D-xyloside + N-(9Z-octadecenoyl)-sphing-4-enine [RHEA:70251]
  beta-D-glucosyl-(1<->1)-N-octadecanoylsphing-4-enine + cholesterol = cholesteryl 3-beta-D-glucoside + N-octadecanoylsphing-4-enine [RHEA:70311]
  beta-D-glucosyl-N-octanoylsphing-4E-enine + cholesterol = N-octanoylsphing-4-enine + cholesteryl 3-beta-D-glucoside [RHEA:70303]
  beta-D-glucosyl-(1<->1')-N-(15Z-tetracosenoyl)-sphing-4-enine + cholesterol = N-(15Z-tetracosenoyl)-sphing-4-enine + cholesteryl 3-beta-D-glucoside [RHEA:70315]
Member: galactosylceramidase (EC 3.2.1.46); glucosylceramidase (EC 3.2.1.45). Genes: ENSACDG00005005965.1 (A0A8B9DKA3)
  a beta-D-galactosyl-(1<->1')-N-acylsphing-4-enine + H2O = D-galactose + an N-acylsphing-4-enine [RHEA:14297]
  cholesteryl 3-beta-D-glucoside + H2O = cholesterol + D-glucose [RHEA:11956]
  beta-D-glucosyl-N-(9Z-octadecenoyl)-sphing-4E-enine + cholesterol = N-(9Z-octadecenoyl)-sphing-4-enine + cholesteryl 3-beta-D-glucoside [RHEA:58324]
  a beta-D-galactosyl-(1<->1')-N-acylsphing-4-enine + cholesterol = cholesteryl 3-beta-D-galactoside + an N-acylsphing-4-enine [RHEA:70235]
  a beta-D-glucosyl-(1<->1')-N-acylsphing-4-enine + H2O = an N-acylsphing-4-enine + D-glucose [RHEA:13269]
  a beta-D-glucosyl-(1<->1')-N-acylsphing-4-enine + cholesterol = cholesteryl 3-beta-D-glucoside + an N-acylsphing-4-enine [RHEA:58264]
  1-(beta-D-galactosyl)-N-dodecanoylsphing-4-enine + cholesterol = cholesteryl 3-beta-D-galactoside + N-dodecanoylsphing-4-enine [RHEA:70255]
  beta-D-glucosyl-N-dodecanoylsphing-4-enine + cholesterol = N-dodecanoylsphing-4-enine + cholesteryl 3-beta-D-glucoside [RHEA:70307]
  a beta-D-xylosyl-(1<->1')-N-acylsphing-4-enine + cholesterol = cholesteryl 3-beta-D-xyloside + an N-acylsphing-4-enine [RHEA:70239]
  beta-D-glucosyl-N-octanoylsphing-4E-enine + cholesterol = N-octanoylsphing-4-enine + cholesteryl 3-beta-D-glucoside [RHEA:70303]
  beta-D-glucosyl-(1<->1')-N-(15Z-tetracosenoyl)-sphing-4-enine + cholesterol = N-(15Z-tetracosenoyl)-sphing-4-enine + cholesteryl 3-beta-D-glucoside [RHEA:70315]
  beta-D-xylosyl-(1<->1')-N-(9Z-octadecenoyl)-sphing-4-enine + cholesterol = cholesteryl 3-beta-D-xyloside + N-(9Z-octadecenoyl)-sphing-4-enine [RHEA:70251]
  beta-D-glucosyl-(1<->1)-N-octadecanoylsphing-4-enine + cholesterol = cholesteryl 3-beta-D-glucoside + N-octadecanoylsphing-4-enine [RHEA:70311]
Member: galactosylceramidase (EC 3.2.1.46); glucosylceramidase (EC 3.2.1.45). Genes: ENSACDG00005006003.1 (A0A8B9DM51)
  beta-D-glucosyl-N-(9Z-octadecenoyl)-sphing-4E-enine + cholesterol = N-(9Z-octadecenoyl)-sphing-4-enine + cholesteryl 3-beta-D-glucoside [RHEA:58324]
  a beta-D-galactosyl-(1<->1')-N-acylsphing-4-enine + cholesterol = cholesteryl 3-beta-D-galactoside + an N-acylsphing-4-enine [RHEA:70235]
  1-(beta-D-galactosyl)-N-dodecanoylsphing-4-enine + cholesterol = cholesteryl 3-beta-D-galactoside + N-dodecanoylsphing-4-enine [RHEA:70255]
  cholesteryl 3-beta-D-glucoside + H2O = cholesterol + D-glucose [RHEA:11956]
  a beta-D-glucosyl-(1<->1')-N-acylsphing-4-enine + cholesterol = cholesteryl 3-beta-D-glucoside + an N-acylsphing-4-enine [RHEA:58264]
  a beta-D-galactosyl-(1<->1')-N-acylsphing-4-enine + H2O = D-galactose + an N-acylsphing-4-enine [RHEA:14297]
  a beta-D-glucosyl-(1<->1')-N-acylsphing-4-enine + H2O = an N-acylsphing-4-enine + D-glucose [RHEA:13269]
  beta-D-xylosyl-(1<->1')-N-(9Z-octadecenoyl)-sphing-4-enine + cholesterol = cholesteryl 3-beta-D-xyloside + N-(9Z-octadecenoyl)-sphing-4-enine [RHEA:70251]
  beta-D-glucosyl-(1<->1)-N-octadecanoylsphing-4-enine + cholesterol = cholesteryl 3-beta-D-glucoside + N-octadecanoylsphing-4-enine [RHEA:70311]
  a beta-D-xylosyl-(1<->1')-N-acylsphing-4-enine + cholesterol = cholesteryl 3-beta-D-xyloside + an N-acylsphing-4-enine [RHEA:70239]
  beta-D-glucosyl-N-octanoylsphing-4E-enine + cholesterol = N-octanoylsphing-4-enine + cholesteryl 3-beta-D-glucoside [RHEA:70303]
  beta-D-glucosyl-(1<->1')-N-(15Z-tetracosenoyl)-sphing-4-enine + cholesterol = N-(15Z-tetracosenoyl)-sphing-4-enine + cholesteryl 3-beta-D-glucoside [RHEA:70315]
  beta-D-glucosyl-N-dodecanoylsphing-4-enine + cholesterol = N-dodecanoylsphing-4-enine + cholesteryl 3-beta-D-glucoside [RHEA:70307]
Member: glucosylceramidase (EC 3.2.1.45); galactosylceramidase (EC 3.2.1.46). Genes: ENSACDG00005005965.1 (A0A8B9DLY7)
  beta-D-glucosyl-N-(9Z-octadecenoyl)-sphing-4E-enine + cholesterol = N-(9Z-octadecenoyl)-sphing-4-enine + cholesteryl 3-beta-D-glucoside [RHEA:58324]
  1-(beta-D-galactosyl)-N-dodecanoylsphing-4-enine + cholesterol = cholesteryl 3-beta-D-galactoside + N-dodecanoylsphing-4-enine [RHEA:70255]
  a beta-D-galactosyl-(1<->1')-N-acylsphing-4-enine + cholesterol = cholesteryl 3-beta-D-galactoside + an N-acylsphing-4-enine [RHEA:70235]
  a beta-D-glucosyl-(1<->1')-N-acylsphing-4-enine + H2O = an N-acylsphing-4-enine + D-glucose [RHEA:13269]
  a beta-D-glucosyl-(1<->1')-N-acylsphing-4-enine + cholesterol = cholesteryl 3-beta-D-glucoside + an N-acylsphing-4-enine [RHEA:58264]
  a beta-D-galactosyl-(1<->1')-N-acylsphing-4-enine + H2O = D-galactose + an N-acylsphing-4-enine [RHEA:14297]
  cholesteryl 3-beta-D-glucoside + H2O = cholesterol + D-glucose [RHEA:11956]
  beta-D-glucosyl-N-dodecanoylsphing-4-enine + cholesterol = N-dodecanoylsphing-4-enine + cholesteryl 3-beta-D-glucoside [RHEA:70307]
  beta-D-glucosyl-(1<->1)-N-octadecanoylsphing-4-enine + cholesterol = cholesteryl 3-beta-D-glucoside + N-octadecanoylsphing-4-enine [RHEA:70311]
  beta-D-xylosyl-(1<->1')-N-(9Z-octadecenoyl)-sphing-4-enine + cholesterol = cholesteryl 3-beta-D-xyloside + N-(9Z-octadecenoyl)-sphing-4-enine [RHEA:70251]
  a beta-D-xylosyl-(1<->1')-N-acylsphing-4-enine + cholesterol = cholesteryl 3-beta-D-xyloside + an N-acylsphing-4-enine [RHEA:70239]
  beta-D-glucosyl-N-octanoylsphing-4E-enine + cholesterol = N-octanoylsphing-4-enine + cholesteryl 3-beta-D-glucoside [RHEA:70303]
  beta-D-glucosyl-(1<->1')-N-(15Z-tetracosenoyl)-sphing-4-enine + cholesterol = N-(15Z-tetracosenoyl)-sphing-4-enine + cholesteryl 3-beta-D-glucoside [RHEA:70315]
Other members. Genes: ENSACDG00005004313.1 (A0A8B9DE01), ENSACDG00005007800.1 (A0A8B9DQH9), STAR (A0A8F5XZH1)
